Transport, extracellular in Weissella viridescens DSM 20410
Subsystem of AGORA2 Weissella viridescens DSM 20410, a genome-scale metabolic model of Weissella viridescens DSM 20410, version 2.01. It holds 119 reactions and 74 genes.

- 1,2-Diacyl-sn-glycerol (dioctadecanoyl, n-C18:0) [extracellular space] => 1,2-Diacyl-sn-glycerol (dioctadecanoyl, n-C18:0) [cytosol]. 1,2 diacylglycerol transport (extracellular to cytoplasm, n-C18:0), no gene assigned.
- meso-2,6-Diaminoheptanedioate [extracellular space] + H+ [extracellular space] <=> meso-2,6-Diaminoheptanedioate [cytosol] + H+ [cytosol]. meso-2,6-Diaminoheptanedioate transport via proton symport, reversible, no gene assigned.
- 4-hydroxybenzoate [extracellular space] + H+ [extracellular space] <=> 4-hydroxybenzoate [cytosol] + H+ [cytosol]. 4-Hydroxybenzoate transport via proton symport, no gene assigned.
- Acetaldehyde [extracellular space] <=> Acetaldehyde [cytosol]. Acetaldehyde Reversible Transport, no gene assigned.
- N-acetyl-D-glucosamine [extracellular space] + Phosphoenolpyruvate [cytosol] => N-acetyl-D-glucosamine 6-phosphate(2-) [cytosol] + Pyruvate [cytosol]. N-Acetyl-D-glucosamine transport via PEP:Pyr PTS (EC 2.7.1.69), encoded by unknown genes and IV50_RS06915.
- Acetate [extracellular space] <=> Acetate [cytosol]. acetate transporter, no gene assigned.
- L-alanyl-L-aspartate [extracellular space] + ATP [cytosol] + H2O [cytosol] => ADP [cytosol] + L-alanyl-L-aspartate [cytosol] + H+ [cytosol] + phosphate [cytosol]. L-alanyl-L-aspartate transport via ABC system, encoded by (IV50_RS00430 or IV50_RS06235) or (IV50_RS06245 or IV50_RS00440) or (IV50_RS06240 or IV50_RS00425) or (IV50_RS06255 or IV50_RS00445).
- L-alanyl-L-glutamine [extracellular space] + ATP [cytosol] + H2O [cytosol] => ADP [cytosol] + L-alanyl-L-glutamine [cytosol] + H+ [cytosol] + phosphate [cytosol]. L-alanyl-L-glutamine transport via ABC system, encoded by (IV50_RS06235 or IV50_RS00430) or (IV50_RS06245 or IV50_RS00440) or (IV50_RS06240 or IV50_RS00425) or (IV50_RS00445 or IV50_RS06255).
- L-alanyl-L-glutamate [extracellular space] + ATP [cytosol] + H2O [cytosol] => ADP [cytosol] + L-alanyl-L-glutamate [cytosol] + H+ [cytosol] + phosphate [cytosol]. L-alanyl-L-glutamate transport via ABC system, encoded by (IV50_RS00430 or IV50_RS06235) or (IV50_RS06245 or IV50_RS00440) or (IV50_RS06240 or IV50_RS00425) or (IV50_RS00445 or IV50_RS06255).
- L-alanylglycine [extracellular space] + ATP [cytosol] + H2O [cytosol] => ADP [cytosol] + L-alanylglycine [cytosol] + H+ [cytosol] + phosphate [cytosol]. L-alanylglycine transport via ABC system, encoded by (IV50_RS06235 or IV50_RS00430) or (IV50_RS00440 or IV50_RS06245) or (IV50_RS00425 or IV50_RS06240) or (IV50_RS06255 or IV50_RS00445).
- L-alanyl-L-histidine [extracellular space] + ATP [cytosol] + H2O [cytosol] => ADP [cytosol] + L-alanyl-L-histidine [cytosol] + H+ [cytosol] + phosphate [cytosol]. L-alanyl-L-histidine transport via ABC system, encoded by (IV50_RS06235 or IV50_RS00430) or (IV50_RS06245 or IV50_RS00440) or (IV50_RS06240 or IV50_RS00425) or (IV50_RS06255 or IV50_RS00445).
- L-alanyl-L-leucine [extracellular space] + ATP [cytosol] + H2O [cytosol] => ADP [cytosol] + L-alanyl-L-leucine [cytosol] + H+ [cytosol] + phosphate [cytosol]. L-alanyl-L-leucine transport via ABC system, encoded by (IV50_RS00430 or IV50_RS06235) or (IV50_RS06245 or IV50_RS00440) or (IV50_RS00425 or IV50_RS06240) or (IV50_RS06255 or IV50_RS00445).
- L-alanyl-L-threonine [extracellular space] + ATP [cytosol] + H2O [cytosol] => ADP [cytosol] + L-alanyl-L-threonine [cytosol] + H+ [cytosol] + phosphate [cytosol]. L-alanyl-L-threonine transport via ABC system, encoded by (IV50_RS06235 or IV50_RS00430) or (IV50_RS00440 or IV50_RS06245) or (IV50_RS00425 or IV50_RS06240) or (IV50_RS00445 or IV50_RS06255).
- Arbutin [extracellular space] + Phosphoenolpyruvate [cytosol] => Arbutin 6-phosphate [cytosol] + Pyruvate [cytosol]. arbutin transport via PEP:Pyr PTS, encoded by unknown genes and IV50_RS06915.
- L-arginine [extracellular space] + H+ [extracellular space] => L-arginine [cytosol] + H+ [cytosol]. L arginine transport in via proton symport, no gene assigned.
- Arsenobetaine [extracellular space] + ATP [cytosol] + H2O [cytosol] => ADP [cytosol] + Arsenobetaine [cytosol] + H+ [cytosol] + phosphate [cytosol]. arsenobetaine transport in via ABC system, encoded by IV50_RS00190 and IV50_RS00185 and IV50_RS00190.
- L-asparagine [extracellular space] + H+ [extracellular space] <=> L-asparagine [cytosol] + H+ [cytosol]. L-asparagine reversible transport via proton symport, no gene assigned.
- L-aspartate [extracellular space] + H+ [extracellular space] <=> L-aspartate [cytosol] + H+ [cytosol]. L-aspartate reversible transport via proton symport, no gene assigned.
- ATP [cytosol] + Biotin [extracellular space] + H2O [cytosol] => ADP [cytosol] + Biotin [cytosol] + H+ [cytosol] + phosphate [cytosol]. Biotin transport via ABC system, encoded by IV50_RS06305.
- ATP [cytosol] + Cadmium [cytosol] + H2O [cytosol] => ADP [cytosol] + Cadmium [extracellular space] + H+ [cytosol] + phosphate [cytosol]. cadmium transport out via ABC system (EC 3.6.3.3, 3.6.3.46), encoded by IV50_RS07235 or IV50_RS02770.
- cellobiose [extracellular space] + Phosphoenolpyruvate [cytosol] => 6-Phospho-beta-D-glucosyl-(1,4)-D-glucose [cytosol] + Pyruvate [cytosol]. cellobiose transport via PEPPyr PTS, encoded by unknown gene and IV50_RS07695.
- ATP [cytosol] + L-cysteinylglycine [extracellular space] + H2O [cytosol] => ADP [cytosol] + L-cysteinylglycine [cytosol] + H+ [cytosol] + phosphate [cytosol]. L-cysteinylglycine transport via ABC system, encoded by (IV50_RS00430 or IV50_RS06235) or (IV50_RS00440 or IV50_RS06245) or (IV50_RS06240 or IV50_RS00425) or (IV50_RS00445 or IV50_RS06255).
- ATP [cytosol] + Choline [extracellular space] + H2O [cytosol] => ADP [cytosol] + Choline [cytosol] + H+ [cytosol] + phosphate [cytosol]. choline transport via ABC system, encoded by IV50_RS03185 and IV50_RS03175 and IV50_RS03190 and IV50_RS03180.
- ATP [cytosol] + Choline sulfate [extracellular space] + H2O [cytosol] => ADP [cytosol] + Choline sulfate [cytosol] + H+ [cytosol] + phosphate [cytosol]. Choline ABC transport, encoded by IV50_RS03190 and IV50_RS03180 and IV50_RS03185 and IV50_RS03175.
- calcium(2+) [extracellular space] + Citrate [extracellular space] + H+ [extracellular space] <=> calcium(2+) [cytosol] + Citrate [cytosol] + H+ [cytosol]. citrate-ca2[c]:H+ symporter, no gene assigned.
- CO2 [extracellular space] <=> CO2 [cytosol]. CO2 Transporter via Diffusion, no gene assigned.
- Co2+ [cytosol] <=> Co2+ [extracellular space]. cobalt transport in/out via permease (no H+), encoded by IV50_RS01490.
- ATP [cytosol] + L-Carnitine [extracellular space] + H2O [cytosol] => ADP [cytosol] + L-Carnitine [cytosol] + H+ [cytosol] + phosphate [cytosol]. L-carnitine transport via ABC system, encoded by IV50_RS03175 and IV50_RS03185 and IV50_RS03180 and IV50_RS03190.
- ATP [cytosol] + crotonobetaine [extracellular space] + H2O [cytosol] => ADP [cytosol] + crotonobetaine [cytosol] + H+ [cytosol] + phosphate [cytosol]. Crotono-betaine ABC transport, encoded by IV50_RS00185 and IV50_RS00190 and IV50_RS00190.
- Diacetyl [cytosol] + H+ [extracellular space] => Diacetyl [extracellular space] + H+ [cytosol]. diacetyl transport out via proton antiport, no gene assigned.
- D-alanine [extracellular space] + H+ [extracellular space] <=> D-alanine [cytosol] + H+ [cytosol]. D-Alanine Transport via Proton Symport, encoded by (IV50_RS02655 or IV50_RS02805 or IV50_RS02380) or (unknown gene and (IV50_RS02805 or IV50_RS02655 or IV50_RS02380)).
- ATP [cytosol] + 2-deoxy-D-ribose [extracellular space] + H2O [cytosol] => ADP [cytosol] + 2-deoxy-D-ribose [cytosol] + H+ [cytosol] + phosphate [cytosol]. Deoxyribose transport via ABC system, encoded by unknown genes and IV50_RS00830 and unknown gene.
- H+ [extracellular space] + D-serine [extracellular space] <=> H+ [cytosol] + D-serine [cytosol]. d_Serine transport via proton symport, encoded by IV50_RS02380 or IV50_RS02805 or IV50_RS02655.
- H+ [extracellular space] + D-lactate [extracellular space] <=> H+ [cytosol] + D-lactate [cytosol]. D-Lactate Transport via Proton Symport, no gene assigned.
- Ethanol [extracellular space] + H+ [extracellular space] <=> Ethanol [cytosol] + H+ [cytosol]. ethanol reversible transport via proton symport, no gene assigned.
- ATP [cytosol] + Fe2+ [extracellular space] + H2O [cytosol] => ADP [cytosol] + Fe2+ [cytosol] + H+ [cytosol] + phosphate [cytosol]. iron (II) transport via ABC system, no gene assigned.
- ATP [cytosol] + Fe3+ [extracellular space] + H2O [cytosol] => ADP [cytosol] + Fe3+ [cytosol] + H+ [cytosol] + phosphate [cytosol]. iron (III) transport via ABC system (EC 3.6.3.30), no gene assigned.
- Folate [extracellular space] + H+ [extracellular space] <=> Folate [cytosol] + H+ [cytosol]. Folate Transport via Proton Symport, no gene assigned.
- D-Fructose [extracellular space] + Phosphoenolpyruvate [cytosol] => D-Fructose 1-phosphate [cytosol] + Pyruvate [cytosol]. D-fructose transport via PEP:Pyr PTS, encoded by unknown genes and IV50_RS06915 and unknown gene.
- galactitol [extracellular space] + Phosphoenolpyruvate [cytosol] => Galactitol 1-phosphate [cytosol] + Pyruvate [cytosol]. Galactitol transport via PEP:Pyr PTS, encoded by unknown gene and IV50_RS06915 and unknown genes.
- D-Glucosamine [extracellular space] + Phosphoenolpyruvate [cytosol] => D-Glucosamine 6-phosphate [cytosol] + Pyruvate [cytosol]. D-glucosamine transport via PEP:Pyr PTS, encoded by unknown gene and IV50_RS06915.
- ATP [cytosol] + gamma-butyrobetaine [extracellular space] + H2O [cytosol] => ADP [cytosol] + gamma-butyrobetaine [cytosol] + H+ [cytosol] + phosphate [cytosol]. gbbtn[c] ABC transport, encoded by IV50_RS00190 and IV50_RS00190 and IV50_RS00185.
- D-gluconate [extracellular space] + H+ [extracellular space] <=> D-gluconate [cytosol] + H+ [cytosol]. D-gluconate transport via proton symport, reversible, encoded by IV50_RS03815 or IV50_RS00535.
- ATP [cytosol] + D-glucose [extracellular space] + H2O [cytosol] => ADP [cytosol] + D-glucose [cytosol] + H+ [cytosol] + phosphate [cytosol]. D-glucose transport via ABC system (EC 3.6.3.17), no gene assigned.
- D-glucose [extracellular space] + Phosphoenolpyruvate [cytosol] => D-Glucose 6-phosphate [cytosol] + Pyruvate [cytosol]. D-glucose transport via PEP:Pyr PTS, encoded by unknown genes and IV50_RS06915.
- ATP [cytosol] + L-glutamine [extracellular space] + H2O [cytosol] => ADP [cytosol] + L-glutamine [cytosol] + H+ [cytosol] + phosphate [cytosol]. L-glutamine transport via ABC system (EC 3.6.3.21), encoded by IV50_RS06880 and IV50_RS06280 and IV50_RS06885.
- ATP [cytosol] + Glycyl-L-asparagine [extracellular space] + H2O [cytosol] => ADP [cytosol] + Glycyl-L-asparagine [cytosol] + H+ [cytosol] + phosphate [cytosol]. Glycyl-L-asparagine transport via ABC system, encoded by (IV50_RS06235 or IV50_RS00430) or (IV50_RS06245 or IV50_RS00440) or (IV50_RS06240 or IV50_RS00425) or (IV50_RS06255 or IV50_RS00445).
- ATP [cytosol] + Glycyl-L-aspartate [extracellular space] + H2O [cytosol] => ADP [cytosol] + Glycyl-L-aspartate [cytosol] + H+ [cytosol] + phosphate [cytosol]. Glycyl-L-aspartate transport via ABC system, encoded by (IV50_RS06235 or IV50_RS00430) or (IV50_RS00440 or IV50_RS06245) or (IV50_RS00425 or IV50_RS06240) or (IV50_RS00445 or IV50_RS06255).
- ATP [cytosol] + glycine betaine [extracellular space] + H2O [cytosol] => ADP [cytosol] + glycine betaine [cytosol] + H+ [cytosol] + phosphate [cytosol]. Glycine betaine transport via ABC system, encoded by (IV50_RS00190 and IV50_RS00190 and IV50_RS00185) or IV50_RS01270 or IV50_RS01265 or IV50_RS00185.
- ATP [cytosol] + Glycerol 3-phosphate [extracellular space] + H2O [cytosol] => ADP [cytosol] + Glycerol 3-phosphate [cytosol] + H+ [cytosol] + phosphate [cytosol]. sn-Glycerol 3-phosphate transport via ABC system (EC 3.6.3.20), encoded by IV50_RS02465 or IV50_RS02470 or IV50_RS02475.
- ATP [cytosol] + Gly-Cys [extracellular space] + H2O [cytosol] => ADP [cytosol] + Gly-Cys [cytosol] + H+ [cytosol] + phosphate [cytosol]. Gly-Cys ABC transporter, encoded by (IV50_RS00430 or IV50_RS06235) or (IV50_RS06245 or IV50_RS00440) or (IV50_RS00425 or IV50_RS06240) or (IV50_RS06255 or IV50_RS00445).
- Glycerol [cytosol] <=> Glycerol [extracellular space]. Glycerol Transport via Channel, encoded by IV50_RS06960.
- ATP [cytosol] + Glycyl-L-glutamine [extracellular space] + H2O [cytosol] => ADP [cytosol] + Glycyl-L-glutamine [cytosol] + H+ [cytosol] + phosphate [cytosol]. Glycyl-L-glutamine transport via ABC system, encoded by (IV50_RS00430 or IV50_RS06235) or (IV50_RS06245 or IV50_RS00440) or (IV50_RS00425 or IV50_RS06240) or (IV50_RS06255 or IV50_RS00445).
- ATP [cytosol] + Glycyl-L-glutamate [extracellular space] + H2O [cytosol] => ADP [cytosol] + Glycyl-L-glutamate [cytosol] + H+ [cytosol] + phosphate [cytosol]. Glycyl-L-glutamate transport via ABC system, encoded by (IV50_RS00430 or IV50_RS06235) or (IV50_RS00440 or IV50_RS06245) or (IV50_RS00425 or IV50_RS06240) or (IV50_RS06255 or IV50_RS00445).
- Glycylleucine [extracellular space] + H+ [extracellular space] => Glycylleucine [cytosol] + H+ [cytosol]. Transport of Glycylleucine by the Apical Pept1 Amino Acid Transporters, encoded by (IV50_RS00430 or IV50_RS06235) or (IV50_RS06245 or IV50_RS00440) or (IV50_RS06240 or IV50_RS00425) or (IV50_RS06255 or IV50_RS00445).
- ATP [cytosol] + Glycyl-L-methionine [extracellular space] + H2O [cytosol] => ADP [cytosol] + Glycyl-L-methionine [cytosol] + H+ [cytosol] + phosphate [cytosol]. Glycyl-L-methionine transport via ABC system, encoded by (IV50_RS06235 or IV50_RS00430) or (IV50_RS06245 or IV50_RS00440) or (IV50_RS06240 or IV50_RS00425) or (IV50_RS00445 or IV50_RS06255).
- ATP [cytosol] + Glycylphenylalanine [extracellular space] + H2O [cytosol] => ADP [cytosol] + Glycylphenylalanine [cytosol] + H+ [cytosol] + phosphate [cytosol]. Glycyl-L-phenylalanine transport via ABC system, encoded by (IV50_RS06235 or IV50_RS00430) or (IV50_RS00440 or IV50_RS06245) or (IV50_RS06240 or IV50_RS00425) or (IV50_RS06255 or IV50_RS00445).
- ATP [cytosol] + Glycylproline [extracellular space] + H2O [cytosol] => ADP [cytosol] + Glycylproline [cytosol] + H+ [cytosol] + phosphate [cytosol]. Glycyl-L-proline transport via ABC system, encoded by (IV50_RS00430 or IV50_RS06235) or (IV50_RS06245 or IV50_RS00440) or (IV50_RS06240 or IV50_RS00425) or (IV50_RS06255 or IV50_RS00445).
- ATP [cytosol] + Glycyl-L-tyrosine [extracellular space] + H2O [cytosol] => ADP [cytosol] + Glycyl-L-tyrosine [cytosol] + H+ [cytosol] + phosphate [cytosol]. Glycyl-L-tyrosine transport via ABC system, encoded by (IV50_RS00430 or IV50_RS06235) or (IV50_RS00440 or IV50_RS06245) or (IV50_RS06240 or IV50_RS00425) or (IV50_RS00445 or IV50_RS06255).
- Glycine [extracellular space] + H+ [extracellular space] <=> Glycine [cytosol] + H+ [cytosol]. Glycine Reversible Transport via Proton Symport, encoded by IV50_RS02380 or IV50_RS02805 or IV50_RS02655.
- H2O [extracellular space] <=> H2O [cytosol]. H2O Transport via Diffusion, no gene assigned.
- ATP [cytosol] + H2O [cytosol] + Protoheme [extracellular space] => ADP [cytosol] + H+ [cytosol] + Protoheme [cytosol] + phosphate [cytosol]. Heme transport via ABC system (EC 3.6.3.41), no gene assigned.
- ATP [cytosol] + H2O [cytosol] + Hg2+ [cytosol] => ADP [cytosol] + H+ [cytosol] + Hg2+ [extracellular space] + phosphate [cytosol]. Mercury (Hg+2) ABC transporter, encoded by IV50_RS07235 or IV50_RS02770.
- H+ [extracellular space] + L-histidine [extracellular space] <=> H+ [cytosol] + L-histidine [cytosol]. L-histidine reversible transport via proton symport, no gene assigned.
- Hypoxanthine [extracellular space] <=> Hypoxanthine [cytosol]. Hypoxanthine Transport, encoded by IV50_RS06695 or IV50_RS05275 or IV50_RS06090.
- H+ [extracellular space] + L-isoleucine [extracellular space] <=> H+ [cytosol] + L-isoleucine [cytosol]. L-isoleucine reversible transport via proton symport, encoded by IV50_RS04295.
- H+ [extracellular space] + L-leucine [extracellular space] <=> H+ [cytosol] + L-leucine [cytosol]. L-leucine reversible transport via proton symport, encoded by IV50_RS04295.
- H+ [extracellular space] + L-lactate [extracellular space] <=> H+ [cytosol] + L-lactate [cytosol]. L-Lactate Reversible Transport via Proton Symport, no gene assigned.
- ATP [cytosol] + H2O [cytosol] + Maltose [extracellular space] => ADP [cytosol] + H+ [cytosol] + Maltose [cytosol] + phosphate [cytosol]. maltose transport via ABC system (EC 3.6.3.19), no gene assigned.
- Maltose [extracellular space] + Phosphoenolpyruvate [cytosol] => Maltose 6-phosphate [cytosol] + Pyruvate [cytosol]. maltose transport via PEP:Pyr PTS, encoded by IV50_RS06915 and unknown genes.
- D-Mannose [extracellular space] + Phosphoenolpyruvate [cytosol] => D-Mannose 6-phosphate [cytosol] + Pyruvate [cytosol]. D-mannose transport via PEP:Pyr PTS, encoded by IV50_RS02505 or (IV50_RS02510 and IV50_RS06915 and IV50_RS02515 and IV50_RS02515 and unknown gene).
- ATP [cytosol] + H2O [cytosol] + L-methionyl-L-alanine [extracellular space] => ADP [cytosol] + H+ [cytosol] + L-methionyl-L-alanine [cytosol] + phosphate [cytosol]. L-methionyl-L-alanine transport via ABC system, encoded by (IV50_RS00430 or IV50_RS06235) or (IV50_RS00440 or IV50_RS06245) or (IV50_RS06240 or IV50_RS00425) or (IV50_RS00445 or IV50_RS06255).
- ATP [cytosol] + H2O [cytosol] + D-Methionine [extracellular space] => ADP [cytosol] + H+ [cytosol] + D-Methionine [cytosol] + phosphate [cytosol]. D-methionine transport via ABC system, encoded by (IV50_RS03660 or IV50_RS00195 or IV50_RS00420) and IV50_RS03650 and unknown gene.
- ATP [cytosol] + H2O [cytosol] + L-Methionine Sulfoxide [extracellular space] => ADP [cytosol] + H+ [cytosol] + L-Methionine Sulfoxide [cytosol] + phosphate [cytosol]. L-methionine S-oxide transport via ABC system, encoded by (IV50_RS00195 or IV50_RS03660 or IV50_RS00420) and unknown gene and IV50_RS03650.
- ATP [cytosol] + H2O [cytosol] + L-methionine-R-sulfoxide [extracellular space] => ADP [cytosol] + H+ [cytosol] + L-methionine-R-sulfoxide [cytosol] + phosphate [cytosol]. L-methionine R-oxide transport via ABC system, encoded by (IV50_RS00420 or IV50_RS03660 or IV50_RS00195) and IV50_RS03650 and unknown gene.
- ATP [cytosol] + H2O [cytosol] + L-methionine [extracellular space] => ADP [cytosol] + H+ [cytosol] + L-methionine [cytosol] + phosphate [cytosol]. L-methionine transport via ABC system, encoded by (IV50_RS00420 or IV50_RS00195 or IV50_RS03660) and unknown gene and IV50_RS03650.
- Menaquinone 7 [extracellular space] => Menaquinone 7 [cytosol]. Menaquinone secretion (menaquinone 7), no gene assigned.
- D-Mannitol [extracellular space] + Phosphoenolpyruvate [cytosol] => D-Mannitol 1-phosphate [cytosol] + Pyruvate [cytosol]. mannitol transport via PEP:Pyr PTS, encoded by unknown genes and IV50_RS06915 and unknown gene.
- ATP [cytosol] + H2O [cytosol] + Mn2+ [extracellular space] => ADP [cytosol] + H+ [cytosol] + Mn2+ [cytosol] + phosphate [cytosol]. manganese transport via ABC system (EC 3.6.3.35), encoded by IV50_RS03735 and unknown gene and IV50_RS03730 and IV50_RS03740.
- H+ [extracellular space] + Mn2+ [extracellular space] => H+ [cytosol] + Mn2+ [cytosol]. manganese transport in via proton symport, encoded by IV50_RS04515.
- H+ [cytosol] + Nicotinate [cytosol] <=> H+ [extracellular space] + Nicotinate [extracellular space]. Nicotinic acid transport by proton symport reversible, no gene assigned.
- H+ [extracellular space] + Sodium [cytosol] <=> H+ [cytosol] + Sodium [extracellular space]. Sodium Proton Antiporter (H:Na Is 1:1), encoded by (IV50_RS06845 or IV50_RS01680) or ((IV50_RS06845 or IV50_RS01680) and IV50_RS02365).
- Ammonium [extracellular space] <=> Ammonium [cytosol]. Transport of Ammonium ion (EC 3.2.1.18), no gene assigned.
- O2 [extracellular space] => O2 [cytosol]. O2 transport in via diffusion, no gene assigned.
- ATP [cytosol] + H2O [cytosol] + Lead [cytosol] => ADP [cytosol] + H+ [cytosol] + Lead [extracellular space] + phosphate [cytosol]. Lead (Pb+2) ABC transporter, encoded by IV50_RS07235 or IV50_RS02770.
- H+ [extracellular space] + L-phenylalanine [extracellular space] <=> H+ [cytosol] + L-phenylalanine [cytosol]. L-phenylalanine reversible transport via proton symport, no gene assigned.
- ATP [cytosol] + H2O [cytosol] + phosphate [extracellular space] => ADP [cytosol] + H+ [cytosol] + 2 phosphate [cytosol]. phosphate transport via ABC system (EC 3.6.3.27), encoded by (IV50_RS04655 or IV50_RS04540) and IV50_RS04665 and IV50_RS04660 and (IV50_RS04670 or IV50_RS04675).
- Sodium [extracellular space] + (R)-Pantothenate [extracellular space] => Sodium [cytosol] + (R)-Pantothenate [cytosol]. Pantothenate sodium symporter, no gene assigned.
- ATP [cytosol] + H2O [cytosol] + L-proline [extracellular space] => ADP [cytosol] + H+ [cytosol] + phosphate [cytosol] + L-proline [cytosol]. L-proline transport via ABC system, encoded by IV50_RS01270 or IV50_RS01265.
- ATP [cytosol] + H2O [cytosol] + Putrescine [extracellular space] => ADP [cytosol] + H+ [cytosol] + phosphate [cytosol] + Putrescine [cytosol]. Putrescine-ABC transport (EC 3.6.3.31), encoded by IV50_RS06970 and unknown gene and IV50_RS06980 and unknown genes and IV50_RS06985 and IV50_RS06975.
- H+ [extracellular space] + Riboflavin [extracellular space] <=> H+ [cytosol] + Riboflavin [cytosol]. riboflavin transport in via proton symport reversible, encoded by IV50_RS01625.
- Phosphoenolpyruvate [cytosol] + Salicin [extracellular space] => Pyruvate [cytosol] + Salicin 6-phosphate [cytosol]. salicin transport via PEP:Pyr PTS, encoded by unknown genes and IV50_RS06915 and unknown gene.
- Phosphoenolpyruvate [cytosol] + D-glucitol [extracellular space] => Pyruvate [cytosol] + D-Sorbitol 6-phosphate [cytosol]. D sorbitol transport via PEPPyr PTS, encoded by unknown gene and IV50_RS06915 and unknown genes.
- H+ [extracellular space] + L-serine [extracellular space] <=> H+ [cytosol] + L-serine [cytosol]. L-serine reversible transport via proton symport, encoded by IV50_RS02655 or IV50_RS02805 or IV50_RS02380.
- ATP [cytosol] + H2O [cytosol] + Siroheme [extracellular space] => ADP [cytosol] + H+ [cytosol] + phosphate [cytosol] + Siroheme [cytosol]. Siroheme transport via ABC system, no gene assigned.
- H+ [extracellular space] + sulfate [extracellular space] <=> H+ [cytosol] + sulfate [cytosol]. sulfate transport in via proton symport, no gene assigned.
- ATP [cytosol] + H2O [cytosol] + Spermidine [extracellular space] => ADP [cytosol] + H+ [cytosol] + phosphate [cytosol] + Spermidine [cytosol]. spermidine transport via ABC system (EC 3.6.3.31), encoded by IV50_RS06970 and unknown genes and IV50_RS06980 and unknown gene and IV50_RS06975 and IV50_RS06985.
- Succinate [cytosol] <=> Succinate [extracellular space]. Succinate transport via diffusion, no gene assigned.
- Phosphoenolpyruvate [cytosol] + Sucrose [extracellular space] => Pyruvate [cytosol] + Sucrose 6-phosphate [cytosol]. sucrose transport via PEP:Pyr PTS (EC 2.7.1.69), encoded by unknown genes and IV50_RS06915 and unknown gene.
- ATP [cytosol] + H2O [cytosol] + Thiamin [extracellular space] => ADP [cytosol] + H+ [cytosol] + phosphate [cytosol] + Thiamin [cytosol]. thiamine transport via ABC system, encoded by IV50_RS02085 and IV50_RS02090 and unknown gene.
- H+ [extracellular space] + L-threonine [extracellular space] <=> H+ [cytosol] + L-threonine [cytosol]. L-threonine reversible transport via proton symport, no gene assigned.
- Phosphoenolpyruvate [cytosol] + Trehalose [extracellular space] => Pyruvate [cytosol] + alpha,alpha-Trehalose 6-phosphate [cytosol]. trehalose transport via PEP:Pyr PTS (EC 2.7.1.69), encoded by IV50_RS06915 and IV50_RS04315 and unknown gene and IV50_RS04315.
- H+ [extracellular space] + L-tryptophan [extracellular space] <=> H+ [cytosol] + L-tryptophan [cytosol]. L-tryptophan reversible transport via proton symport, no gene assigned.
- H+ [extracellular space] + L-tyrosine [extracellular space] <=> H+ [cytosol] + L-tyrosine [cytosol]. L-tyrosine reversible transport via proton symport, no gene assigned.
- H+ [extracellular space] + uracil [extracellular space] => H+ [cytosol] + uracil [cytosol]. uracil transport in via proton symport, encoded by IV50_RS03275.
- H+ [extracellular space] + L-valine [extracellular space] <=> H+ [cytosol] + L-valine [cytosol]. L-valine reversible transport via proton symport, encoded by IV50_RS04295.
- H+ [extracellular space] + Xanthine [extracellular space] <=> H+ [cytosol] + Xanthine [cytosol]. xanthine transport in via proton symport, encoded by IV50_RS06730.
- ATP [cytosol] + H2O [cytosol] + Zinc [extracellular space] => ADP [cytosol] + H+ [cytosol] + phosphate [cytosol] + Zinc [cytosol]. zinc transport via ABC system (EC 3.6.3.5), encoded by IV50_RS03065 and unknown genes.
- Chloride [extracellular space] <=> Chloride [cytosol]. Major Facilitator(MFS) TCDB:2.A.1.14.6, no gene assigned.
- ATP [cytosol] + Cu2+ [extracellular space] + H2O [cytosol] => ADP [cytosol] + Cu2+ [cytosol] + H+ [cytosol] + phosphate [cytosol]. Copper transport via ABC system (EC 3.6.3.4), encoded by IV50_RS02770 or IV50_RS07235.
- ATP [cytosol] + Cu2+ [cytosol] + H2O [cytosol] => ADP [cytosol] + Cu2+ [extracellular space] + H+ [cytosol] + phosphate [cytosol]. Copper export via ATPase (EC 3.6.3, 3.6.3.4), encoded by IV50_RS07235 or IV50_RS02770.
- potassium [extracellular space] <=> potassium [cytosol]. potassium transport via uniport reversible (facilitated diffusion), no gene assigned.
- H+ [extracellular space] + potassium [cytosol] => H+ [cytosol] + potassium [extracellular space]. potassium proton antiporter irreversible, encoded by IV50_RS02675 or IV50_RS02650.
- H+ [extracellular space] + L-lysine [extracellular space] <=> H+ [cytosol] + L-lysine [cytosol]. L-lysine reversible transport via proton symport, encoded by IV50_RS05150.
- H+ [extracellular space] + L-lysine [cytosol] => H+ [cytosol] + L-lysine [extracellular space]. L-lysine transport out via proton antiport (cytoplasm to extracellular), encoded by IV50_RS04735.
- ATP [cytosol] + H2O [cytosol] + magnesium [extracellular space] => ADP [cytosol] + H+ [cytosol] + magnesium [cytosol] + phosphate [cytosol]. magnesium transport via ABC system (EC 3.6.3.2), no gene assigned.
- magnesium [cytosol] <=> magnesium [extracellular space]. magnesium transport in/out via permease (no H+), encoded by IV50_RS01490.
- ATP [cytosol] + H2O [cytosol] + D-ribose [cytosol] => ADP [cytosol] + H+ [cytosol] + phosphate [cytosol] + D-ribose [extracellular space]. D-ribose transport out via ABC system, encoded by unknown genes and IV50_RS00830 and unknown gene.
- ATP [cytosol] + H2O [cytosol] + D-ribose [extracellular space] => ADP [cytosol] + H+ [cytosol] + phosphate [cytosol] + D-ribose [cytosol]. D-ribose transport via ABC system (EC 3.6.3.17), encoded by unknown genes and IV50_RS00830 and unknown gene.